Gut microbiome atlas model msp_0560: Peptidoglycan biosynthesis
Organism: unclassified Christensenellaceae-Catabacteriaceae (metagenomic species pangenome msp_0560)
7 reactions.
The model file names no subsystems; reactions are grouped by the subsystem or pathway that their identifiers have in BiGG, VMH, KEGG or MetaCyc, so a group may be only a fragment of its pathway.

- ATP + Ala-Ala + UDP-N-acetylmuramoyl-L-alanyl-D-glutamyl-L-lysine => ADP + Phosphate + H+ + UDP-N-acetylmuramoyl-L-alanyl-D-glutamyl-L-lysyl-D-alanyl-D-alanine in the cytosol. UDP-N-acetylmuramoyl-L-alanyl-D-glutamyl-L-lysine:alanyl-D-alanine (EC 6.3.2.10), no gene assigned.
- ATP + Ala-Ala + UDP-N-acetylmuramoyl-L-alanyl-gamma-D-glutamyl-L-lysine => ADP + Phosphate + H+ + UDPMurAc(oyl-L-Ala-D-gamma-Glu-L-Lys-D-Ala-D-Ala) in the cytosol. UDP-N-acetylmuramoyl-L-alanyl-D-glutamyl-L-lysine:alanyl-D-alanine (EC 6.3.2.10), no gene assigned.
- H2O + Bactoprenyl diphosphate => Phosphate + H+ + Undecaprenylphosphate in the cytosol. Undecaprenyl-diphosphate phosphohydrolase (EC 3.6.1.27), no gene assigned.
- Undecaprenylphosphate + UDP-N-acetylmuramoyl-L-alanyl-D-glutamyl-6-carboxy-L-lysyl-D-alanyl- D-alanine <=> UMP + Undecaprenyl-diphospho-N-acetylmuramoyl-L-alanyl-D-glutamyl-meso-2-6-diaminopimeloyl-D-alanyl-D-alanine in the cytosol. UDPMurAc(oyl-L-Ala-D-gamma-Glu-L-Lys-D-Ala-D-Ala):undecaprenyl- (EC 2.7.8.13), no gene assigned.
- UDP-N-acetylglucosamine + Undecaprenyl-diphospho-N-acetylmuramoyl-L-alanyl-D-glutamyl-meso-2-6-diaminopimeloyl-D-alanyl-D-alanine <=> UDP + Undecaprenyl-diphospho-N-acetylmuramoyl--N-acetylglucosamine-L-ala-D-glu-meso-2-6-diaminopimeloyl-D-ala-D-ala in the cytosol. UDP-N-acetylglucosamine-N-acetylmuramyl-(pentapeptide)pyrophosphoryl-undecaprenol N-acetylglucosamine transferase (EC 2.4.1.227), no gene assigned.
- UDP-N-acetylglucosamine + MurAc(oyl-L-Ala-D-gamma-Glu-L-Lys-D-Ala-D-Ala)-diphospho- undecaprenol <=> UDP + Undecaprenyl-diphospho-N-acetylmuramoyl-(N-acetylglucosamine)-L-alanyl-gamma-D-glutamyl-L-lysyl-D-alanyl-D-alanine in the cytosol. UDP-N-acetylglucosamine-N-acetylmuramyl-(pentapeptide)pyrophosphoryl-undecaprenol N-acetylglucosamine transferase (EC 2.4.1.227), no gene assigned.
- ATP + NH3 + Undecaprenyl-diphospho-N-acetylmuramoyl-(N-acetylglucosamine)-L-alanyl-gamma-D-glutamyl-L-lysyl-D-alanyl-D-alanine => ADP + Phosphate + H+ + Undecaprenyl-diphospho-N-acetylmuramoyl-(N-acetylglucosamine)-L-alanyl-D-isoglutaminyl-L-lysyl-D-alanyl-D-alanine in the cytosol. Undecaprenyl-diphospho-N-acetylmuramoyl-(N-acetylglucosamine)- (EC 6.3.1.2), no gene assigned.